Organism: Parasteatoda tepidariorum. Proteins placed by automatic annotation (unreviewed entries).

Other members. Genes: A0A2L2XXN6, A0A2L2Y762, A0A2L2YR44

Pathway: 5-methoxycarbonylmethyl-2-thiouridine-tRNA biosynthesis (trna modification) in Parasteatoda tepidariorum.
